UDP-N-acetylmuramoyl-pentapeptide biosynthesis III (meso-diaminopimelate containing) in Corynebacterium pseudopelargi
Subsystem of Corynebacterium-Pseudopelargi (paromita98/RECONSTRUCTION-OF-GENOME-SCALE-METABOLIC-MODEL), a genome-scale metabolic model of Corynebacterium pseudopelargi. It holds 8 reactions and 5 genes.

reaction | equation | compartment | EC | gene rule | PMID
rxn00461_c0: Phosphoenolpyruvate:UDP-N-acetyl-D-glucosamine 1-carboxyvinyl-transferase | Phosphoenolpyruvate + UDP-N-acetylglucosamine -> Phosphate + UDP-N-acetylglucosamine enolpyruvate | cytosol | 2.5.1.7 | NZ_CP033898_1_446658_447908 | -
rxn02284_c0: UDP-N-acetylmuramate:NADP+ oxidoreductase | H+ + NADH + UDP-N-acetylglucosamine enolpyruvate -> NAD + UDP-MurNAc | cytosol | 1.3.1.98, 1.1.1.158 | NZ_CP033898_1_2133426_2132281 | -
rxn02286_c0: UDP-N-acetylmuramate:L-alanine ligase (ADP-forming) | ATP + L-Alanine + UDP-MurNAc -> Phosphate + H+ + ADP + UDP-N-acetylmuramoyl-L-alanine | cytosol | 6.3.2.8 | NZ_CP033898_1_820670_822088 | -
rxn02285_c0: UDP-N-acetylmuramate:NADP+ oxidoreductase | H+ + NADPH + UDP-N-acetylglucosamine enolpyruvate -> NADP + UDP-MurNAc | cytosol | 1.3.1.98, 1.1.1.158 | NZ_CP033898_1_2133426_2132281 | -
rxn00851_c0: D-AlanineD-Alanine ligase (ADP-forming) | ATP + 2 D-Alanine -> Phosphate + H+ + ADP + Ala-Ala | cytosol | 6.3.2.4 | NZ_CP033898_1_1361001_1359931 | -
rxn03140_c0: UDP-N-acetylmuramoyl-L-alanyl-D-glutamyl-L-lysine:alanyl-D-alanine ligase (ADP-forming) | ATP + Ala-Ala + UDP-N-acetylmuramoyl-L-alanyl-D-glutamyl-L-lysine -> Phosphate + H+ + ADP + UDP-N-acetylmuramoyl-L-alanyl-D-glutamyl-L-lysyl-D-alanyl-D-alanine | cytosol | 6.3.2.10 | - | -
rxn03164_c0: UDP-N-acetylmuramoyl-L-alanyl-D-glutamyl-meso-2,6-diaminoheptanedioate:D-alanyl-D-alanine ligase(ADP-forming) | ATP + Ala-Ala + UDP-N-acetylmuramoyl-L-alanyl-D-gamma-glutamyl-meso-2-6-diaminopimelate -> Phosphate + H+ + ADP + UDP-N-acetylmuramoyl-L-alanyl-D-glutamyl-6-carboxy-L-lysyl-D-alanyl- D-alanine | cytosol | 6.3.2.10 | - | -
rxn02011_c0: UDP-N-acetylmuramoyl-L-alanyl-D-glutamate:(L)-meso-2,6-diaminoheptanedioate gamma-ligase (ADP-forming) | ATP + meso-2,6-Diaminopimelate + UDP-N-acetylmuramoyl-L-alanyl-D-glutamate -> Phosphate + H+ + ADP + UDP-N-acetylmuramoyl-L-alanyl-D-gamma-glutamyl-meso-2-6-diaminopimelate | cytosol | 6.3.2.13 | NZ_CP033898_1_812544_813944 | -